EMBL GEMs Sulfitobacter donghicola DSW 25 KCTC 12864 JCM 14565: Transport, extracellular
Organism: Sulfitobacter donghicola DSW 25 KCTC 12864 JCM 14565
18 reactions and 12 genes.
The model file names no subsystems; reactions are grouped by the subsystem or pathway that their identifiers have in BiGG, VMH, KEGG or MetaCyc, so a group may be only a fragment of its pathway.

1. Acetaldehyde reversible transport (ACALDt)
   Acetaldehyde [extracellular space] <=> Acetaldehyde [cytosol]
   Genes: none (spontaneous)

2. Benzoate transport (diffusion) (BZt)
   Benzoate [extracellular space] <=> Benzoate [cytosol]
   Genes: none (spontaneous)

3. CO2 transporter via diffusion (CO2t)
   CO2 [extracellular space] <=> CO2 [cytosol]
   Genes: none (spontaneous)

4. Deoxyribose transport via ABC system (DRIBabc)
   ATP [cytosol] + H2O [cytosol] + Deoxyribose [extracellular space] => ADP [cytosol] + H+ [cytosol] + Phosphate [cytosol] + Deoxyribose [cytosol]

5. Ethanolamine transport via diffusion  extracellular (ETHAt)
   Ethanolamine [extracellular space] <=> Ethanolamine [cytosol]

6. H2O transport via diffusion (H2Ot)
   H2O [extracellular space] <=> H2O [cytosol]
   Genes: WP_025057755.1 (can also be spontaneous)

7. H2St
   Hydrogen sulfide [extracellular space] <=> Hydrogen sulfide [cytosol]
   Genes: none (spontaneous)

8. Potassium reversible transport  via proton symport (Kt2r)
   H+ [extracellular space] + Potassium [extracellular space] => H+ [cytosol] + Potassium [cytosol]
   Genes: WP_025058026.1 or WP_025060063.1

9. Lactose transport via proton symport (LCTSt)
   H+ [extracellular space] + Lactose [extracellular space] <=> H+ [cytosol] + Lactose [cytosol]

10. Mannose-6-phosphate transport via phosphate antiport (MAN6Pt6_2)
   2 Phosphate [cytosol] + D-Mannose 6-phosphate [extracellular space] => D-Mannose 6-phosphate [cytosol] + 2 Phosphate [extracellular space]

11. Melibiose transport in via symport (MELIBt2)
   H+ [extracellular space] + Melibiose [extracellular space] => H+ [cytosol] + Melibiose [cytosol]

12. Sodium proton antiporter  HNA is 11 (NAt3_1)
   Sodium [cytosol] + H+ [extracellular space] => H+ [cytosol] + Sodium [extracellular space]
   Genes: WP_025058210.1 or WP_025058211.1 or WP_025058212.1 or WP_025058213.1 or WP_025058214.1

13. Ammonia reversible transport (NH4t)
   Ammonium [extracellular space] <=> Ammonium [cytosol]
   Genes: WP_025059243.1 (can also be spontaneous)

14. NMN transport via NMN glycohydrolase (NMNt7), EC 3.2.2.14
   H2O [cytosol] + NMN [extracellular space] => H+ [cytosol] + Nicotinamide [cytosol] + Alpha-D-Ribose 5-phosphate [cytosol]

15. O2 transport  diffusion (O2t)
   O2 [extracellular space] <=> O2 [cytosol]
   Genes: none (spontaneous)

16. Phosphate reversible transport via symport (PIt2r)
   H+ [extracellular space] + Phosphate [extracellular space] <=> H+ [cytosol] + Phosphate [cytosol]
   Genes: WP_025058065.1

17. SO4t4 2 (SO4t4_2)
   2 Sodium [extracellular space] + Sulfate [extracellular space] => 2 Sodium [cytosol] + Sulfate [cytosol]
   Genes: WP_025058158.1

18. Spermidine transport out via proton antiport (SPMDt3)
   Spermidine [cytosol] + H+ [extracellular space] => H+ [cytosol] + Spermidine [extracellular space]
   Genes: WP_025059792.1

Genes: WP_025057755.1, WP_025058026.1, WP_025060063.1, WP_025058210.1, WP_025058211.1, WP_025058212.1, WP_025058213.1, WP_025058214.1, WP_025059243.1, WP_025058065.1, WP_025058158.1, WP_025059792.1